A KEGG organism pathway
Organism: Xanthomonas vasicola pv. vasculorum (Prokaryotes > Bacteria > other Gammaproteobacteria > Xanthomonas)
Projected from a reference pathway through KEGG orthologs, so not all of it need apply to this organism.

Reaction sequence 1:
(1) L-Aspartate => 4-Phospho-L-aspartate. ATP + L-Aspartate <=> ADP + 4-Phospho-L-aspartate (R00480, EC 2.7.2.4). Catalysed by bifunctional aspartokinase / homoserine dehydrogenase 1: C7V42_12875; bifunctional diaminopimelate decarboxylase / aspartate kinase: lysA (C7V42_14855).
(2) 4-Phospho-L-aspartate => L-Aspartate 4-semialdehyde. L-Aspartate 4-semialdehyde + Orthophosphate + NADP+ <=> 4-Phospho-L-aspartate + NADPH + H+ (R02291, EC 1.2.1.11). Catalysed by aspartate-semialdehyde dehydrogenase: C7V42_13875.
(3) L-Aspartate 4-semialdehyde => (2S,4S)-4-Hydroxy-2,3,4,5-tetrahydrodipicolinate. L-Aspartate 4-semialdehyde + Pyruvate <=> (2S,4S)-4-Hydroxy-2,3,4,5-tetrahydrodipicolinate + H2O (R10147, EC 4.3.3.7). Catalysed by 4-hydroxy-tetrahydrodipicolinate synthase: C7V42_13185.
(4) (2S,4S)-4-Hydroxy-2,3,4,5-tetrahydrodipicolinate => 2,3,4,5-Tetrahydrodipicolinate. 2,3,4,5-Tetrahydrodipicolinate + NAD+ + H2O <=> (2S,4S)-4-Hydroxy-2,3,4,5-tetrahydrodipicolinate + NADH + H+ (R04198, EC 1.17.1.8). Catalysed by 4-hydroxy-tetrahydrodipicolinate reductase: C7V42_12670. Alternatively: 2,3,4,5-Tetrahydrodipicolinate + NADP+ + H2O <=> (2S,4S)-4-Hydroxy-2,3,4,5-tetrahydrodipicolinate + NADPH + H+ (R04199, EC 1.17.1.8). Catalysed by 4-hydroxy-tetrahydrodipicolinate reductase: C7V42_12670.
(5) 2,3,4,5-Tetrahydrodipicolinate => N-Succinyl-2-L-amino-6-oxoheptanedioate. Succinyl-CoA + 2,3,4,5-Tetrahydrodipicolinate + H2O <=> CoA + N-Succinyl-2-L-amino-6-oxoheptanedioate (R04365, EC 2.3.1.117). Catalysed by 2,3,4,5-tetrahydropyridine-2,6-dicarboxylate N-succinyltransferase: dapD (C7V42_07770).
(6) N-Succinyl-2-L-amino-6-oxoheptanedioate <=> N-Succinyl-LL-2,6-diaminoheptanedioate. N-Succinyl-LL-2,6-diaminoheptanedioate + 2-Oxoglutarate <=> N-Succinyl-2-L-amino-6-oxoheptanedioate + L-Glutamate (R04475, EC 2.6.1.17). Catalysed by acetylornithine/N-succinyldiaminopimelate aminotransferase: C7V42_17665.
(7) N-Succinyl-LL-2,6-diaminoheptanedioate => LL-2,6-Diaminoheptanedioate. N-Succinyl-LL-2,6-diaminoheptanedioate + H2O <=> Succinate + LL-2,6-Diaminoheptanedioate (R02734, EC 3.5.1.18). Catalysed by succinyl-diaminopimelate desuccinylase: dapE (C7V42_07790).
(8) LL-2,6-Diaminoheptanedioate <=> meso-2,6-Diaminoheptanedioate (R02735, EC 5.1.1.7). Catalysed by diaminopimelate epimerase: C7V42_03400.
(9) meso-2,6-Diaminoheptanedioate => L-Lysine. meso-2,6-Diaminoheptanedioate <=> L-Lysine + CO2 (R00451, EC 4.1.1.20). Catalysed by bifunctional diaminopimelate decarboxylase / aspartate kinase: lysA.

Further reactions:
  2-Oxoadipate <=> L-2-Aminoadipate. L-2-Aminoadipate + 2-Oxoglutarate <=> 2-Oxoadipate + L-Glutamate (R01939, EC 2.6.1.39). Catalysed by 2-aminoadipate transaminase: C7V42_12680.
  meso-2,6-Diaminoheptanedioate => UDP-N-acetylmuramoyl-L-alanyl-gamma-D-glutamyl-meso-2,6-diaminopimelate. ATP + UDP-N-acetylmuramoyl-L-alanyl-D-glutamate + meso-2,6-Diaminoheptanedioate <=> ADP + Orthophosphate + UDP-N-acetylmuramoyl-L-alanyl-gamma-D-glutamyl-meso-2,6-diaminopimelate (R02788, EC 6.3.2.13). Catalysed by UDP-N-acetylmuramoyl-L-alanyl-D-glutamate--2,6-diaminopimelate ligase: C7V42_04320.
  UDP-N-acetylmuramoyl-L-alanyl-gamma-D-glutamyl-meso-2,6-diaminopimelate => UDP-N-acetylmuramoyl-L-alanyl-D-glutamyl-6-carboxy-L-lysyl-D-alanyl-D-alanine. ATP + UDP-N-acetylmuramoyl-L-alanyl-gamma-D-glutamyl-meso-2,6-diaminopimelate + D-Alanyl-D-alanine <=> ADP + Orthophosphate + UDP-N-acetylmuramoyl-L-alanyl-D-glutamyl-6-carboxy-L-lysyl-D-alanyl-D-alanine (R04617, EC 6.3.2.10). Catalysed by UDP-N-acetylmuramoyl-tripeptide--D-alanyl-D-alanine ligase: C7V42_04325.
  L-Homoserine <=> L-Aspartate 4-semialdehyde. L-Homoserine + NAD+ <=> L-Aspartate 4-semialdehyde + NADH + H+ (R01773, EC 1.1.1.3). Catalysed by homoserine dehydrogenase: C7V42_15490; bifunctional aspartokinase / homoserine dehydrogenase 1: C7V42_12875.
  L-Homoserine <=> L-Aspartate 4-semialdehyde. L-Homoserine + NADP+ <=> L-Aspartate 4-semialdehyde + NADPH + H+ (R01775, EC 1.1.1.3). Catalysed by homoserine dehydrogenase: C7V42_15490; bifunctional aspartokinase / homoserine dehydrogenase 1: C7V42_12875.

Other genes on the map:
  C7V42_16345: type III PLP-dependent enzyme [K28705; EC 4.1.1.-]

This pathway is Lysine biosynthesis - Xanthomonas vasicola pv. vasculorum.
KEGG pathway xva00300
Class: Metabolism > Amino acid metabolism

Modules complete in this genome:
  Lysine biosynthesis, succinyl-DAP pathway, aspartate => lysine (M00016)
